Starch and sucrose metabolism in Schizosaccharomyces pombe
Subsystem of ecModel_batch_improved (Yeast-Species-GEMs, ec_Schizosaccharomyces_pombe_GEM), a genome-scale metabolic model of Schizosaccharomyces pombe. It holds 56 reactions and 29 genes.

1. alpha,alpha-trehalase (No1)
   H2O [vacuole] + trehalose [vacuole] + 1.6633e-06 prot_O42893 [cytoplasm] -> 2 D-glucose [vacuole]
   Genes: TREA_SCHPO

2. alpha-glucosidase (arm)
   H2O + maltose -> pmet_r_0198  (cytoplasm)
   Genes: MALT_SCHPO or YAJ1_SCHPO or AGLU_SCHPO or YFZB_SCHPO

3. alpha-glucosidase (No1)
   pmet_r_0198 + 3.9179e-07 prot_Q9P6J3 -> 2 D-glucose  (cytoplasm)
   Genes: MALT_SCHPO

4. hexokinase (D-glucose:ATP) (arm)
   ATP + D-glucose -> pmet_r_0534  (cytoplasm)
   Genes: HXK2_SCHPO or HXK1_SCHPO

5. hexokinase (D-glucose:ATP) (No1)
   pmet_r_0534 + 0.00016633 prot_P50521 -> ADP + D-glucose 6-phosphate + H+  (cytoplasm)
   Genes: HXK2_SCHPO

6. alpha,alpha-trehalose-phosphate synthase (UDP-forming) (arm)
   D-glucose 6-phosphate + UDP-D-glucose -> pmet_r_0195  (cytoplasm)
   Genes: (TPS1_SCHPO and TPP1_SCHPO and TPSY_SCHPO) or (TPS1_SCHPO and TPP1_SCHPO and TPSX_SCHPO) or (TPS1_SCHPO and TPS2_SCHPO and TPSY_SCHPO) or (TPS1_SCHPO and TPS2_SCHPO and TPSX_SCHPO)

7. alpha,alpha-trehalose-phosphate synthase (UDP-forming) (No1)
   pmet_r_0195 + 2.073e-05 prot_P40387 + 2.073e-05 prot_P78875 + 2.073e-05 prot_Q9UUI7 -> alpha,alpha-trehalose 6-phosphate + H+ + UDP  (cytoplasm)
   Genes: TPS1_SCHPO and TPP1_SCHPO and TPSY_SCHPO

8. trehalose-phosphatase (arm)
   alpha,alpha-trehalose 6-phosphate + H2O -> pmet_r_1051  (cytoplasm)
   Genes: (TPS1_SCHPO and TPP1_SCHPO and TPSY_SCHPO) or (TPS1_SCHPO and TPP1_SCHPO and TPSX_SCHPO) or (TPS1_SCHPO and TPS2_SCHPO and TPSY_SCHPO) or (TPS1_SCHPO and TPS2_SCHPO and TPSX_SCHPO)

9. trehalose-phosphatase (No1)
   2.073e-05 prot_P40387 + 2.073e-05 prot_P78875 + 2.073e-05 prot_Q9UUI7 + pmet_r_1051 -> phosphate + trehalose  (cytoplasm)
   Genes: TPS1_SCHPO and TPP1_SCHPO and TPSY_SCHPO

10. alpha,alpha-trehalase (No1)
   H2O + trehalose + 1.6633e-06 prot_O42893 -> 2 D-glucose  (cytoplasm)
   Genes: TREA_SCHPO

11. trehalose-phosphatase (No2)
   2.073e-05 prot_P40387 + 2.073e-05 prot_P78875 + 2.073e-05 prot_O14081 + pmet_r_1051 -> phosphate + trehalose  (cytoplasm)
   Genes: TPS1_SCHPO and TPP1_SCHPO and TPSX_SCHPO

12. trehalose-phosphatase (No3)
   2.073e-05 prot_P40387 + 2.073e-05 prot_Q9UUI7 + 2.073e-05 prot_O14145 + pmet_r_1051 -> phosphate + trehalose  (cytoplasm)
   Genes: TPS1_SCHPO and TPS2_SCHPO and TPSY_SCHPO

13. trehalose-phosphatase (No4)
   2.073e-05 prot_P40387 + 2.073e-05 prot_O14081 + 2.073e-05 prot_O14145 + pmet_r_1051 -> phosphate + trehalose  (cytoplasm)
   Genes: TPS1_SCHPO and TPS2_SCHPO and TPSX_SCHPO

14. alpha,alpha-trehalose-phosphate synthase (UDP-forming) (No2)
   pmet_r_0195 + 2.073e-05 prot_P40387 + 2.073e-05 prot_P78875 + 2.073e-05 prot_O14081 -> alpha,alpha-trehalose 6-phosphate + H+ + UDP  (cytoplasm)
   Genes: TPS1_SCHPO and TPP1_SCHPO and TPSX_SCHPO

15. alpha,alpha-trehalose-phosphate synthase (UDP-forming) (No3)
   pmet_r_0195 + 2.073e-05 prot_P40387 + 2.073e-05 prot_Q9UUI7 + 2.073e-05 prot_O14145 -> alpha,alpha-trehalose 6-phosphate + H+ + UDP  (cytoplasm)
   Genes: TPS1_SCHPO and TPS2_SCHPO and TPSY_SCHPO

16. alpha,alpha-trehalose-phosphate synthase (UDP-forming) (No4)
   pmet_r_0195 + 2.073e-05 prot_P40387 + 2.073e-05 prot_O14081 + 2.073e-05 prot_O14145 -> alpha,alpha-trehalose 6-phosphate + H+ + UDP  (cytoplasm)
   Genes: TPS1_SCHPO and TPS2_SCHPO and TPSX_SCHPO

17. glucose-6-phosphate isomerase (No1)
   D-glucose 6-phosphate + 2.7778e-07 prot_P78917 -> D-fructose 6-phosphate  (cytoplasm)
   Genes: G6PI_SCHPO

18. glucose-6-phosphate isomerase (reversible) (No1)
   D-fructose 6-phosphate + 4.2735e-07 prot_P78917 -> D-glucose 6-phosphate  (cytoplasm)
   Genes: G6PI_SCHPO

19. phosphoglucomutase (No1)
   D-glucose 6-phosphate + 0.00037538 prot_O74374 -> D-glucose 1-phosphate  (cytoplasm)
   Genes: PGM_SCHPO

20. UTP-glucose-1-phosphate uridylyltransferase (arm)
   D-glucose 1-phosphate + H+ + UTP -> pmet_r_1084  (cytoplasm)
   Genes: UGPA1_SCHPO or UGPA2_SCHPO

21. UTP-glucose-1-phosphate uridylyltransferase (No1)
   pmet_r_1084 + 6.9444e-06 prot_P78811 -> diphosphate + UDP-D-glucose  (cytoplasm)
   Genes: UGPA1_SCHPO

22. 1,3-beta-glucan synthase (arm)
   UDP-D-glucose -> pmet_r_0005  (cytoplasm)
   Genes: (BGS3_SCHPO and ELOH1_SCHPO) or (BGS2_SCHPO and ELOH1_SCHPO) or (BGS4_SCHPO and ELOH1_SCHPO) or (BGS1_SCHPO and ELOH1_SCHPO) or BGS3_SCHPO or BGS2_SCHPO or BGS4_SCHPO or BGS1_SCHPO

23. 1,3-beta-glucan synthase (No1)
   pmet_r_0005 [cytoplasm] + 5.3385e-06 prot_Q9P377 [cytoplasm] + 5.3385e-06 prot_Q9UTF7 [cytoplasm] -> (1->3)-beta-D-glucan [cell envelope] + H+ [cytoplasm] + UDP [cytoplasm]
   Genes: BGS3_SCHPO and ELOH1_SCHPO

24. 1,3-beta-glucan synthase (No2)
   pmet_r_0005 [cytoplasm] + 5.3385e-06 prot_Q9UTF7 [cytoplasm] + 5.3385e-06 prot_O13967 [cytoplasm] -> (1->3)-beta-D-glucan [cell envelope] + H+ [cytoplasm] + UDP [cytoplasm]
   Genes: BGS2_SCHPO and ELOH1_SCHPO

25. 1,3-beta-glucan synthase (No3)
   pmet_r_0005 [cytoplasm] + 5.3385e-06 prot_Q9UTF7 [cytoplasm] + 5.3385e-06 prot_O74475 [cytoplasm] -> (1->3)-beta-D-glucan [cell envelope] + H+ [cytoplasm] + UDP [cytoplasm]
   Genes: BGS4_SCHPO and ELOH1_SCHPO

26. 1,3-beta-glucan synthase (No4)
   pmet_r_0005 [cytoplasm] + 5.3385e-06 prot_Q9UTF7 [cytoplasm] + 5.3385e-06 prot_Q10287 [cytoplasm] -> (1->3)-beta-D-glucan [cell envelope] + H+ [cytoplasm] + UDP [cytoplasm]
   Genes: BGS1_SCHPO and ELOH1_SCHPO

27. 1,3-beta-glucan synthase (No5)
   pmet_r_0005 [cytoplasm] + 5.3385e-06 prot_Q9P377 [cytoplasm] -> (1->3)-beta-D-glucan [cell envelope] + H+ [cytoplasm] + UDP [cytoplasm]
   Genes: BGS3_SCHPO

28. 1,3-beta-glucan synthase (No6)
   pmet_r_0005 [cytoplasm] + 5.3385e-06 prot_O13967 [cytoplasm] -> (1->3)-beta-D-glucan [cell envelope] + H+ [cytoplasm] + UDP [cytoplasm]
   Genes: BGS2_SCHPO

29. 1,3-beta-glucan synthase (No7)
   pmet_r_0005 [cytoplasm] + 5.3385e-06 prot_O74475 [cytoplasm] -> (1->3)-beta-D-glucan [cell envelope] + H+ [cytoplasm] + UDP [cytoplasm]
   Genes: BGS4_SCHPO

30. 1,3-beta-glucan synthase (No8)
   pmet_r_0005 [cytoplasm] + 5.3385e-06 prot_Q10287 [cytoplasm] -> (1->3)-beta-D-glucan [cell envelope] + H+ [cytoplasm] + UDP [cytoplasm]
   Genes: BGS1_SCHPO

31. UTP-glucose-1-phosphate uridylyltransferase (reversible) (arm)
   diphosphate + UDP-D-glucose -> pmet_r_1084_REV  (cytoplasm)
   Genes: UGPA1_SCHPO or UGPA2_SCHPO

32. UTP-glucose-1-phosphate uridylyltransferase (reversible) (No1)
   4.3745e-05 prot_P78811 + pmet_r_1084_REV -> D-glucose 1-phosphate + H+ + UTP  (cytoplasm)
   Genes: UGPA1_SCHPO

33. phosphoglucomutase (reversible) (No1)
   D-glucose 1-phosphate + 0.00037538 prot_O74374 -> D-glucose 6-phosphate  (cytoplasm)
   Genes: PGM_SCHPO

34. UTP-glucose-1-phosphate uridylyltransferase (reversible) (No2)
   4.3745e-05 prot_O59819 + pmet_r_1084_REV -> D-glucose 1-phosphate + H+ + UTP  (cytoplasm)
   Genes: UGPA2_SCHPO

35. UTP-glucose-1-phosphate uridylyltransferase (No2)
   pmet_r_1084 + 6.9444e-06 prot_O59819 -> diphosphate + UDP-D-glucose  (cytoplasm)
   Genes: UGPA2_SCHPO

36. hexokinase (D-glucose:ATP) (No2)
   0.00016633 prot_Q09756 + pmet_r_0534 -> ADP + D-glucose 6-phosphate + H+  (cytoplasm)
   Genes: HXK1_SCHPO

37. alpha-glucosidase (No2)
   pmet_r_0198 + 3.9179e-07 prot_Q09901 -> 2 D-glucose  (cytoplasm)
   Genes: YAJ1_SCHPO

38. alpha-glucosidase (No3)
   pmet_r_0198 + 3.9179e-07 prot_Q9C0Y4 -> 2 D-glucose  (cytoplasm)
   Genes: AGLU_SCHPO

39. alpha-glucosidase (No4)
   pmet_r_0198 + 3.9179e-07 prot_Q9URX4 -> 2 D-glucose  (cytoplasm)
   Genes: YFZB_SCHPO

40. exo-1,3-beta-glucan glucohydrase (arm)
   (1->3)-beta-D-glucan + H2O -> pmet_r_0370  (extracellular)
   Genes: BGL2_SCHPO or EXG1_SCHPO or ENG1_SCHPO or ENG2_SCHPO

41. exo-1,3-beta-glucan glucohydrase (No1)
   pmet_r_0370 [extracellular] + 1.7693e-06 prot_O13990 [cytoplasm] -> D-glucose [extracellular]
   Genes: BGL2_SCHPO

42. exo-1,3-beta-glucan glucohydrase (No2)
   pmet_r_0370 [extracellular] + 1.7693e-06 prot_Q9URU6 [cytoplasm] -> D-glucose [extracellular]
   Genes: EXG1_SCHPO

43. exo-1,3-beta-glucan glucohydrase (No3)
   pmet_r_0370 [extracellular] + 3.8543e-08 prot_Q9UT45 [cytoplasm] -> D-glucose [extracellular]
   Genes: ENG1_SCHPO

44. exo-1,3-beta-glucan glucohydrase (No4)
   pmet_r_0370 [extracellular] + 3.8543e-08 prot_Q09850 [cytoplasm] -> D-glucose [extracellular]
   Genes: ENG2_SCHPO

45. glucan 1,4-alpha-glucosidase, vacuole (No1)
   glycogen [vacuole] + H2O [vacuole] + 8.4688e-07 prot_O60087 [cytoplasm] -> D-glucose [vacuole]
   Genes: AMYG_SCHPO

46. hexokinase (D-fructose:ATP) (No1)
   ATP + D-fructose + 4.4587e-06 prot_Q09756 -> ADP + D-fructose 6-phosphate + H+  (cytoplasm)
   Genes: HXK1_SCHPO

47. hexokinase (D-mannose:ATP) (No1)
   ATP + D-mannose + 4.4587e-06 prot_Q09756 -> ADP + D-mannose 6-phosphate + H+  (cytoplasm)
   Genes: HXK1_SCHPO

48. sucrose hydrolyzing enxyme (arm)
   H2O + sucrose -> pmet_r_1024  (extracellular)
   Genes: INVX_SCHPO or INV1_SCHPO

49. sucrose hydrolyzing enxyme (No1)
   pmet_r_1024 [extracellular] + 8.0985e-08 prot_O42878 [cytoplasm] -> D-fructose [extracellular] + D-glucose [extracellular]
   Genes: INVX_SCHPO

50. sucrose hydrolyzing enxyme (No2)
   pmet_r_1024 [extracellular] + 8.0985e-08 prot_O59852 [cytoplasm] -> D-fructose [extracellular] + D-glucose [extracellular]
   Genes: INV1_SCHPO

51. phosphopentomutase (arm)
   alpha-D-ribose 1-phosphate(2-) -> pmet_r_0907  (cytoplasm)
   Genes: PGM_SCHPO or PGM3_SCHPO

52. phosphopentomutase (No1)
   0.00037538 prot_O74374 + pmet_r_0907 -> ribose-5-phosphate  (cytoplasm)
   Genes: PGM_SCHPO

53. phosphopentomutase (reversible) (arm)
   ribose-5-phosphate -> pmet_r_0907_REV  (cytoplasm)
   Genes: PGM_SCHPO or PGM3_SCHPO

54. phosphopentomutase (reversible) (No1)
   0.00037538 prot_O74374 + pmet_r_0907_REV -> alpha-D-ribose 1-phosphate(2-)  (cytoplasm)
   Genes: PGM_SCHPO

55. phosphopentomutase (reversible) (No2)
   1.6057e-06 prot_O74478 + pmet_r_0907_REV -> alpha-D-ribose 1-phosphate(2-)  (cytoplasm)
   Genes: PGM3_SCHPO

56. phosphopentomutase (No2)
   pmet_r_0907 + 1.6057e-06 prot_O74478 -> ribose-5-phosphate  (cytoplasm)
   Genes: PGM3_SCHPO